# ATP-dependent chromatin remodeling - Helicoverpa zea (corn earworm)
KEGG pathway hze03082
Organism: Helicoverpa zea (corn earworm) (Eukaryotes > Animals > Insects > Lepidoptera)
Derived from the reference map by orthology, which does not show that the pathway is active here.
Class: Genetic Information Processing > Chromosome

## Genes
* Iswi (124632301): chromatin-remodeling complex ATPase chain Iswi isoform X1 [K11654; EC 5.6.2.-]
* Acf (124639967): bromodomain adjacent to zinc finger domain protein 1A isoform X1 [K11655]
* 124643227: bromodomain adjacent to zinc finger domain protein 2B-like [K26167]
* Chrac-16 (124635024): chromatin accessibility complex 16kD protein [K11656]
* Chrac-14 (124643110): DNA polymerase epsilon subunit 3 [K02326; EC 2.7.7.7]
* 124629522: remodeling and spacing factor 1 isoform X1 [K11657]
* E(bx) (124631042): nucleosome-remodeling factor subunit NURF301 isoform X1 [K11728]
* Caf1-55 (124638719): chromatin assembly factor 1 p55 subunit [K10752]
* 124642414: chromatin complexes subunit BAP18-like [K23406]
* 124645971: uncharacterized protein LOC124645971 [K23406]
* Nurf-38 (124634489): inorganic pyrophosphatase [K11726; EC 3.6.1.1]
* dikar (124644867): uncharacterized protein LOC124644867 isoform X1 [K25830]
* Mi-2 (124631228): chromodomain-helicase-DNA-binding protein Mi-2 homolog isoform X1 [K11643; EC 5.6.2.-]
* HDAC1 (124635218): histone deacetylase HDAC1 [K06067; EC 3.5.1.98]
* MBD-like (124636883): methyl-CpG-binding domain protein 3 isoform X1 [K11590]
* MTA1-like (124640113): metastasis-associated protein MTA3 isoform X1 [K11660]
* simj (124642465): transcriptional repressor p66-alpha isoform X1 [K23194]
* brm (124640304): ATP-dependent helicase brm isoform X1 [K11647; EC 5.6.2.-]
* Snr1 (124639384): SWI/SNF-related matrix-associated actin-dependent regulator of chromatin subfamily B member 1-A isoform X1 [K11648]
* mor (124640627): SWI/SNF complex subunit SMARCC2 isoform X1 [K11649]
* Bap60 (124631341): brahma-associated protein of 60 kDa isoform X1 [K11650]
* Bap111 (124635593): SWI/SNF-related matrix-associated actin-dependent regulator of chromatin subfamily E member 1 isoform X1 [K11651]
* 124633184: actin-5C [K05692]
* 124633185: actin, cytoplasmic A3a [K05692]
* A2 (124637473): actin, muscle-type A2 [K05692]
* A1 (124642217): actin, muscle [K05692]
* Bap55 (124643319): actin-like protein 6A isoform X1 [K11652]
* BCL7-like (124631380): B-cell CLL/lymphoma 7 protein family member A [K25605]
* osa (124640868): trithorax group protein osa-like isoform X1 [K11653]
* d4 (124641660): zinc finger protein ubi-d4 A isoform X1 [K13196]
* Bap170 (124635685): AT-rich interactive domain-containing protein 2 isoform X1 [K11765]
* polybromo (124641784): protein polybromo-1 isoform X1 [K11757]
* 124633566: bromodomain-containing protein 7-like isoform X1 [K11723]
* Ino80 (124640720): chromatin-remodeling ATPase INO80 [K11665; EC 5.6.2.-]
* 124631463: INO80 complex subunit B [K11666]
* 124633140: INO80 complex subunit C [K11667]
* l(3)L1231 (124639992): uncharacterized protein LOC124639992 isoform X1 [K11668]
* 124637329: uncharacterized protein LOC124637329 [K11669]
* 124636484: nuclear factor related to kappa-B-binding protein isoform X1 [K11671]
* Rcd5 (124633366): microspherule protein 1 [K11674]
* Uch-L5 (124645252): ubiquitin carboxyl-terminal hydrolase isozyme L5 [K05610; EC 3.4.19.12]
* pont (124630436): ruvB-like helicase 1 [K04499; EC 5.6.2.4]
* rept (124644646): ruvB-like 2 [K11338; EC 5.6.2.3]
* Arp5 (124639182): actin-related protein 5 [K11672]
* Arp8 (124641313): actin-related protein 8 [K11673]
* PHO (124643709): transcriptional repressor protein YY1-like isoform X1 [K09201]
* 124633052: HMG1/2-like protein [K11680]
* dom (124630987): helicase domino [K11661; EC 5.6.2.-]
* DMAP1 (124629513): DNA methyltransferase 1-associated protein 1 [K11324]
* Gas41 (124631501): YEATS domain-containing protein 4 [K11341]
* YL-1 (124634774): vacuolar protein sorting-associated protein 72 homolog [K11664]
* H2ax-l (124630357): histone H2A, sperm-like isoform X1 [K11251]
* His2Av (124634511): histone H2A.V [K11251]
* 124644184: histone H2A [K11251]
* 124644188: histone H2A [K11251]
* 124645606: histone H2A [K11251]
* Arp6 (124643483): actin-related protein 6 [K11662]
* 124639014: zinc finger HIT domain-containing protein 1 [K11663]
* Nipped-A (124645661): transcription-associated protein 1 [K08874]
* MRG15 (124637069): mortality factor 4-like protein 1 [K11339]
* MrgBP (124641203): MRG/MORF4L-binding protein isoform X1 [K11343]
* 124644572: bromodomain-containing protein 8-like [K11321]
* Ing3 (124638906): inhibitor of growth protein 3 [K11319]
* E(Pc) (124643236): uncharacterized protein LOC124643236 isoform X1 [K11322]
* Eaf6 (124630265): chromatin modification-related protein MEAF6 [K11344]
* Tip60 (124636393): histone acetyltransferase Tip60 isoform X1 [K11304; EC 2.3.1.48]
